Organism: Triticum dicoccoides
Source: MapMan bin assignment (PLAZA 5.0)

Genes assigned to this bin (2):
- LOC119288124 (phosphoglucan, water dikinase, chloroplastic-like)
- LOC119328070 (phosphoglucan, water dikinase, chloroplastic-like)

MapMan bin: Carbohydrate metabolism > starch metabolism > degradation > phosphorylation > phosphoglucan, water dikinase (PWD)
Identifier: 3.2.3.1.2
Parent bin: Carbohydrate metabolism > starch metabolism > degradation > phosphorylation
